Mitotic Spindle Checkpoint

Organism: Schizosaccharomyces pombe
Source: Reactome R-SPO-69618; GO: mitotic spindle assembly checkpoint signaling (GO:0007094)

Inferred computationally, by protein orthology, from the curated human pathway; names of forms and residue numbers follow that pathway's proteins.

Part of: Cell Cycle Checkpoints
Sub-pathways:
- Inhibition of the proteolytic activity of APC/C required for the onset of anaphase by mitotic spindle checkpoint components

PMID: 14593737, 12360190

Participating genes (sub-pathways included) (4): bub1, bub3, mad2, slp1